Metabolic network seed_Seed272623_1 of Lactococcus lactis subsp. lactis (strain IL1403) (Streptococcus lactis): one group of reactions.

- L-Glutamate:NADP+ oxidoreductase (transaminating) (rxn00085): NADP(+) + 2 L-glutamate <=> 2-oxoglutarate + NADPH + H(+) + L-glutamine [cytoplasm]. Genes: peg.1320 and peg.1321

Group: Oxidoreductases: acting on the CH-NH2 group of donors (EC 1.4)
